Organism: Vibrio ezurae NBRC 102218. Proteins placed by automatic annotation (unreviewed entries).

Sub-pathway: menaquinol from 1,4-dihydroxy-2-naphthoate
Step 1 of 2: 1,4-dihydroxy-2-naphthoate polyprenyltransferase (EC 2.5.1.74). Genes: menA (VEZ01S_45_00060, U3ALU7)
  an all-trans-polyprenyl diphosphate + 1,4-dihydroxy-2-naphthoate + H(+) = a 2-demethylmenaquinol + CO2 + diphosphate [RHEA:26478]
Step 2 of 2: demethylmenaquinone methyltransferase (EC 2.1.1.163); 2-methoxy-6-polyprenyl-1,4-benzoquinol methylase (EC 2.1.1.201). Genes: ubiE (VEZ01S_37_00470, U3B4W1)
  a 2-demethylmenaquinol + S-adenosyl-L-methionine = a menaquinol + S-adenosyl-L-homocysteine + H(+) [RHEA:42640]
  a 2-methoxy-6-(all-trans-polyprenyl)benzene-1,4-diol + S-adenosyl-L-methionine = a 5-methoxy-2-methyl-3-(all-trans-polyprenyl)benzene-1,4-diol + S-adenosyl-L-homocysteine + H(+) [RHEA:28286]

Not placed at a step:
Member: o-succinylbenzoate synthase (EC 4.2.1.113). Genes: menC (VEZ01S_33_00330, U3AKA2)
  (1R,6R)-6-hydroxy-2-succinyl-cyclohexa-2,4-diene-1-carboxylate = 2-succinylbenzoate + H2O [RHEA:10196]
Member: isochorismate synthase (EC 5.4.4.2). Genes: menF (VEZ01S_33_00300, U3CQF4)
  chorismate = isochorismate [RHEA:18985]
Member: 2-succinyl-5-enolpyruvyl-6-hydroxy-3-cyclohexene-1-carboxylic-acid synthase (EC 2.2.1.9). Genes: menD (VEZ01S_33_00310, U3CGI9)
  isochorismate + 2-oxoglutarate + H(+) = 5-enolpyruvoyl-6-hydroxy-2-succinyl-cyclohex-3-ene-1-carboxylate + CO2 [RHEA:25593]
Member: 1,4-dihydroxy-2-naphthoyl-CoA synthase (EC 4.1.3.36). Genes: menB (VEZ01S_09_00350, U3B1D6)
  2-succinylbenzoyl-CoA + H(+) = 1,4-dihydroxy-2-naphthoyl-CoA + H2O [RHEA:26562]

Pathway: menaquinone biosynthesis (quinol/quinone metabolism) in Vibrio ezurae NBRC 102218.
